# Amino sugar and nucleotide sugar metabolism - Tyto alba (Barn owl)
KEGG pathway tala00520
Organism: Tyto alba (Barn owl) (Eukaryotes > Animals > Birds > Strigiformes)
Genes are placed on KEGG's reference pathway by orthology. The organism may not use every step.
Class: Metabolism > Glycan biosynthesis and metabolism

## UDP-GlcNAc biosynthesis, eukaryotes, Fru-6P => UDP-GlcNAc (module M00892, complete in this genome)
Step 1: D-Fructose 6-phosphate => D-Glucosamine 6-phosphate. L-Glutamine + D-Fructose 6-phosphate <=> L-Glutamate + D-Glucosamine 6-phosphate (R00768, EC 2.6.1.16). Catalysed by glutamine---fructose-6-phosphate transaminase (isomerizing): GFPT1 (104360829), GFPT2 (104364937).
Step 2: D-Glucosamine 6-phosphate => N-Acetyl-D-glucosamine 6-phosphate. Acetyl-CoA + D-Glucosamine 6-phosphate <=> CoA + N-Acetyl-D-glucosamine 6-phosphate (R02058, EC 2.3.1.4). Catalysed by glucosamine-phosphate N-acetyltransferase: GNPNAT1 (104356305).
Step 3: N-Acetyl-D-glucosamine 6-phosphate <=> N-Acetyl-alpha-D-glucosamine 1-phosphate (R08193, EC 5.4.2.3). Catalysed by phosphoacetylglucosamine mutase: PGM3 (104361559).
Step 4: N-Acetyl-alpha-D-glucosamine 1-phosphate => UDP-N-acetyl-alpha-D-glucosamine. UTP + N-Acetyl-alpha-D-glucosamine 1-phosphate <=> Diphosphate + UDP-N-acetyl-alpha-D-glucosamine (R00416, EC 2.7.7.23). Catalysed by UDP-N-acetylglucosamine/UDP-N-acetylgalactosamine diphosphorylase: UAP1 (104360516), UAP1L1 (104367260).

## UDP-Glc biosynthesis, Glc => UDP-Glc (module M00549, complete in this genome)
Step 1: alpha-D-Glucose => alpha-D-Glucose 6-phosphate. ATP + alpha-D-Glucose <=> ADP + alpha-D-Glucose 6-phosphate (R01786, EC 2.7.1.1, 2.7.1.2). Catalysed by hexokinase: HK3 (104357108), HKDC1 (104360392), HK1 (104365546), 104368811; glucokinase: GCK (104368397).
Step 2: alpha-D-Glucose 6-phosphate <=> D-Glucose 1-phosphate. D-Glucose 1-phosphate <=> alpha-D-Glucose 6-phosphate (R00959, EC 5.4.2.2). Catalysed by phosphoglucomutase: PGM1 (104365997); phosphoglucomutase / phosphopentomutase: PGM2 (104355872).
Step 3: D-Glucose 1-phosphate <=> UDP-glucose. UTP + D-Glucose 1-phosphate <=> Diphosphate + UDP-glucose (R00289, EC 2.7.7.9). Catalysed by UTP--glucose-1-phosphate uridylyltransferase: UGP2 (104357019).

## GDP-Man biosynthesis, Man => GDP-Man (module M01015, complete in this genome)
Step 1: D-Mannose => D-Mannose 6-phosphate. ATP + D-Mannose <=> ADP + D-Mannose 6-phosphate (R01326, EC 2.7.1.1). Catalysed by hexokinase: HK3, HKDC1, HK1, 104368811.
Step 2: D-Mannose 6-phosphate <=> D-Mannose 1-phosphate (R01818, EC 5.4.2.8). Catalysed by phosphomannomutase: PMM2 (104355572), PMM1 (104361324).
Step 3: D-Mannose 1-phosphate <=> GDP-mannose. GTP + D-Mannose 1-phosphate <=> Diphosphate + GDP-mannose (R00885, EC 2.7.7.13). Catalysed by mannose-1-phosphate guanylyltransferase: GMPPA (104358759), GMPPB (116964458).

## UDP-Gal biosynthesis, Gal => UDP-Gal (module M00554, complete in this genome)
Step 1: alpha-D-Galactose => alpha-D-Galactose 1-phosphate. ATP + alpha-D-Galactose <=> ADP + alpha-D-Galactose 1-phosphate (R01092, EC 2.7.1.6). Catalysed by galactokinase: GALK1 (104359063).
Step 2: alpha-D-Galactose 1-phosphate <=> UDP-alpha-D-galactose. UDP-glucose + alpha-D-Galactose 1-phosphate <=> D-Glucose 1-phosphate + UDP-alpha-D-galactose (R00955, EC 2.7.7.12). Catalysed by UDPglucose--hexose-1-phosphate uridylyltransferase: GALT (116960505).

## GDP-L-Fuc biosynthesis, L-Fuc => GDP-L-Fuc (module M01001, complete in this genome)
Step 1: L-Fucose => L-Fucose 1-phosphate. ATP + L-Fucose <=> ADP + L-Fucose 1-phosphate (R03161, EC 2.7.1.52). Catalysed by fucokinase: FCSK (116960326).
Step 2: L-Fucose 1-phosphate <=> GDP-L-fucose. GTP + L-Fucose 1-phosphate <=> Diphosphate + GDP-L-fucose (R01951, EC 2.7.7.30). Catalysed by fucose-1-phosphate guanylyltransferase: FPGT (104361363).

## UDP-Xyl/L-Ara biosynthesis, UDP-Glc => UDP-Xyl => UDP-L-Ala (module M00997, partly present)
Step 1: UDP-glucose => UDP-glucuronate. UDP-glucose + H2O + 2 NAD+ <=> UDP-glucuronate + 2 NADH + 2 H+ (R00286, EC 1.1.1.22). Catalysed by UDPglucose 6-dehydrogenase: UGDH (104355874).
Step 2: UDP-glucuronate => UDP-D-xylose. UDP-glucuronate <=> UDP-D-xylose + CO2 (R01384, EC 4.1.1.35). Catalysed by UDP-glucuronate decarboxylase: UXS1 (104368417).
Step 3: UDP-D-xylose <=> UDP-L-arabinose. Reaction R01473. No gene is listed for this step.

## Further reactions
N-Acetyl-alpha-D-galactosamine 1-phosphate <=> UDP-N-acetyl-D-galactosamine. UTP + N-Acetyl-alpha-D-galactosamine 1-phosphate <=> Diphosphate + UDP-N-acetyl-D-galactosamine (R10183, EC 2.7.7.83). Catalysed by UDP-N-acetylglucosamine/UDP-N-acetylgalactosamine diphosphorylase: UAP1, UAP1L1.
N-Acetyl-D-glucosamine => N-Acetyl-D-glucosamine 6-phosphate. ATP + N-Acetyl-D-glucosamine <=> ADP + N-Acetyl-D-glucosamine 6-phosphate (R01201, EC 2.7.1.59). Catalysed by N-acetylglucosamine kinase: 116961794, NAGK (122154897).
D-Fructose 6-phosphate <=> D-Mannose 6-phosphate. D-Mannose 6-phosphate <=> D-Fructose 6-phosphate (R00772, EC 5.3.1.8). Catalysed by mannose-6-phosphate isomerase: MPI (116961029).
UDP-glucose <=> UDP-alpha-D-galactose (R00291, EC 5.1.3.2). Catalysed by UDP-glucose 4-epimerase: GALE (104357083).
D-Glucosamine 6-phosphate => D-Fructose 6-phosphate. D-Glucosamine 6-phosphate + H2O <=> D-Fructose 6-phosphate + Ammonia (R00765, EC 3.5.99.6). Catalysed by glucosamine-6-phosphate deaminase: GNPDA1 (104364871), GNPDA2 (104366162).
Chitin => N-Acetyl-D-glucosamine. Chitin + H2O <=> N-Acetyl-D-glucosamine + Chitin (R01206, EC 3.2.1.14). Catalysed by chitinase: 104361661.
N-Acetyl-D-mannosamine => N-Acetyl-D-mannosamine 6-phosphate. ATP + N-Acetyl-D-mannosamine <=> ADP + N-Acetyl-D-mannosamine 6-phosphate (R02705, EC 2.7.1.60). Catalysed by bifunctional UDP-N-acetylglucosamine 2-epimerase / N-acetylmannosamine kinase: GNE (104355506).
N-Acetyl-D-glucosamine 6-phosphate => D-Glucosamine 6-phosphate. N-Acetyl-D-glucosamine 6-phosphate + H2O <=> D-Glucosamine 6-phosphate + Acetate (R02059, EC 3.5.1.25). Catalysed by N-acetylglucosamine-6-phosphate deacetylase: AMDHD2 (104369459).
D-Glucosamine => D-Glucosamine 6-phosphate. ATP + D-Glucosamine <=> ADP + D-Glucosamine 6-phosphate (R01961, EC 2.7.1.1). Catalysed by hexokinase: HK3, HKDC1, HK1, 104368811.
Chitin => Chitobiose. Chitin + H2O <=> Chitobiose + Chitin (R02334, EC 3.2.1.14). Catalysed by chitinase: 104361661.
Chitobiose => N-Acetyl-D-glucosamine. Chitobiose + H2O <=> 2 N-Acetyl-D-glucosamine (R00022, EC 3.2.1.52). Catalysed by hexosaminidase: HEXA (104363824), HEXB (104368747).
alpha-D-Glucose 6-phosphate <=> beta-D-Fructose 6-phosphate (R02740, EC 5.3.1.9). Catalysed by glucose-6-phosphate isomerase: GPI (104355781).
alpha-D-Glucose 6-phosphate <=> D-Fructose 6-phosphate (R13199, EC 5.3.1.9). Catalysed by glucose-6-phosphate isomerase: GPI.
D-Fructose => D-Fructose 6-phosphate. ATP + D-Fructose <=> ADP + D-Fructose 6-phosphate (R00760, EC 2.7.1.1). Catalysed by hexokinase: HK3, HKDC1, HK1, 104368811.
N-Acetyl-D-galactosamine => N-Acetyl-alpha-D-galactosamine 1-phosphate. N-Acetyl-D-galactosamine + ATP <=> N-Acetyl-alpha-D-galactosamine 1-phosphate + ADP (R08967, EC 2.7.1.157). Catalysed by N-acetylgalactosamine kinase: GALK2 (104364644).

## Modules complete in this genome
UDP-Glc biosynthesis, Glc => UDP-Glc (M00549)
UDP-Gal biosynthesis, Gal => UDP-Gal (M00554)
UDP-GlcNAc biosynthesis, eukaryotes, Fru-6P => UDP-GlcNAc (M00892)
UDP-GlcNAc biosynthesis, GlcNAc => UDP-GlcNAc (M01003)
GDP-Man biosynthesis, Man => GDP-Man (M01015)
GDP-L-Fuc biosynthesis, L-Fuc => GDP-L-Fuc (M01001)
GDP-Man biosynthesis, Fru-6P => GDP-Man (M01000)
